Multi-process regulation > calcium-dependent signalling > CBL-CIPK calcium sensor and kinase complex > CBL-dependent protein kinase (CIPK)
Salvia bowleyana, MapMan bin assignment (PLAZA 5.0)

Identifier: 27.7.6.2
Parent bin: Multi-process regulation > calcium-dependent signalling > CBL-CIPK calcium sensor and kinase complex

Genes assigned to this bin (15):
SalBow5G2687 SalBow5G4316 SalBow3G1894 SalBow5G5055 SalBow5G0891 SalBow1G2473 SalBow8G1938 SalBow7G4544 SalBow2G3544 SalBow8G2910 SalBow2G1234 SalBow2G0034 SalBow2G3483 SalBow7G1949 SalBow7G2946
